Glycerophospholipid metabolism in unclassified Acidaminococcaceae (metagenomic species pangenome msp_0119)
Subsystem of Gut microbiome atlas model msp_0119, a genome-scale metabolic model of unclassified Acidaminococcaceae (metagenomic species pangenome msp_0119). It holds 10 reactions.
The model file names no subsystems; reactions are grouped by the subsystem or pathway that their identifiers have in BiGG, VMH, KEGG or MetaCyc, so a group may be only a fragment of its pathway.

- H2O + Glycerophosphocholine -> Glycerol-3-phosphate + Choline in the cytosol. sn-Glycero-3-phosphocholine glycerophosphohydrolase (EC 3.1.4.2, 3.1.4.46), no gene assigned.
- FAD + Glycerol-3-phosphate <-> Glycerone-phosphate + FADH2 in the cytosol. sn-Glycerol-3-phosphate:(acceptor) 2-oxidoreductase (EC 1.1.99.5), no gene assigned.
- NADPH + H+ + Glycerone-phosphate -> NADP + Glycerol-3-phosphate in the cytosol. sn-Glycerol-3-phosphate:NADP+ 2-oxidoreductase (EC 1.1.1.261, 1.1.1.94), no gene assigned.
- CTP + Glycerol-3-phosphate <-> PPi + CDPglycerol in the cytosol. CTP:sn-glycerol-3-phosphate cytidylyltransferase (EC 2.7.7.39), no gene assigned.
- H2O + Glycerophosphoethanolamine -> Glycerol-3-phosphate + Aminoethanol in the cytosol. sn-Glycero-3-phosphoethanolamine glycerophosphohydrolase (EC 3.1.4.2, 3.1.4.46), no gene assigned.
- CTP + 1,2-diacyl-sn-glycerol 3-phosphate <-> PPi + CDP-diacylglycerol in the cytosol. CTP:phosphatidate cytidyltransferase (EC 2.7.7.41), no gene assigned.
- H2O + Phosphatidylglycerophosphate -> Phosphate + H+ + Phosphatidylglycerol in the cytosol. Phosphatidylglycerophosphate phosphohydrolase (EC 3.1.3.27), no gene assigned.
- 2 Phosphatidylglycerol <-> Glycerol + Cardiolipin in the cytosol. cardiolipin synthase (EC 2.7.8.-), no gene assigned.
- H+ + ps_BS -> CO2 + Phosphatidylethanolamine in the cytosol. Phsophatidyl-L-serine carboxy-lyase (EC 4.1.1.65), no gene assigned.
- H2O + Phosphatidylethanolamine -> Carboxylic acid + H+ + L-1-Lysophosphatidylethanolamine in the cytosol. Phosphatidylethanolamine 1-acylhydrolase (EC 3.1.1.32), no gene assigned.